MapMan bin: Vesicle trafficking > retrograde trafficking > Coat protein I (COPI) coatomer machinery > coat protein recruiting
Species: Oryza sativa Japonica Group
Database: MapMan bin assignment (MapMan store resource 541)
Identifier: 22.2.1.2
Parent bin: Vesicle trafficking > retrograde trafficking > Coat protein I (COPI) coatomer machinery
Child terms with annotated genes: Vesicle trafficking > retrograde trafficking > Coat protein I (COPI) coatomer machinery > coat protein recruiting > ARF-GTPase activities (11); Vesicle trafficking > retrograde trafficking > Coat protein I (COPI) coatomer machinery > coat protein recruiting > ARF-GTPase guanyl-nucleotide exchange (6); Vesicle trafficking > retrograde trafficking > Coat protein I (COPI) coatomer machinery > coat protein recruiting > ARF-GTPase activation (14)

Vesicle trafficking > retrograde trafficking > Coat protein I (COPI) coatomer machinery > coat protein recruiting > ARF-GTPase activities (11):
- LOC107276116 (ADP-ribosylation factor)
- LOC4326208 (ADP-ribosylation factor 2-like)
- LOC4327591 (ADP-ribosylation factor 1-like)
- LOC4328177 (uncharacterized LOC4328177)
- LOC4330422 (uncharacterized LOC4330422)
- LOC4334545 (ADP-ribosylation factor 1-like)
- LOC4339157 (ADP-ribosylation factor 2-like)
- LOC4342745 (ADP-ribosylation factor 1)
- LOC4345072 (ADP-ribosylation factor 3)
- LOC4349518 (ADP-ribosylation factor)
- LOC4350802 (ADP-ribosylation factor-like protein 5)

Vesicle trafficking > retrograde trafficking > Coat protein I (COPI) coatomer machinery > coat protein recruiting > ARF-GTPase guanyl-nucleotide exchange (6):
- LOC4332241 (brefeldin A-inhibited guanine nucleotide-exchange protein 2)
- LOC4334954 (ARF guanine-nucleotide exchange factor GNL2)
- LOC4343618 (brefeldin A-inhibited guanine nucleotide-exchange protein 5)
- LOC4341555 (brefeldin A-inhibited guanine nucleotide-exchange protein 1)
- LOC4329190 (ARF guanine-nucleotide exchange factor GNOM)
- LOC_Os03g46330

Vesicle trafficking > retrograde trafficking > Coat protein I (COPI) coatomer machinery > coat protein recruiting > ARF-GTPase activation (14):
LOC4332427 LOC4347541 LOC4338640 LOC4332692 LOC4343612 LOC4330565 LOC4349482 LOC9271389 LOC4330061 LOC4327594 LOC4346168 LOC4334823 LOC4328629 LOC4325738
